One subsystem of AGORA2 Staphylococcus pasteuri BAB3, a genome-scale metabolic model of Staphylococcus pasteuri BAB3, version 2.01: 152 reactions and 109 genes (part 2 of 2).

74. Transport of Glycylleucine by the Apical Pept1 Amino Acid Transporters
   Glycylleucine [extracellular space] + H+ [extracellular space] → Glycylleucine [cytosol] + H+ [cytosol]
   Genes: (Staphylococcus_pasteuri_BAB3__.RAST.CDS.608 or Staphylococcus_pasteuri_BAB3__.RAST.CDS.2113) or Staphylococcus_pasteuri_BAB3__.RAST.CDS.606 or Staphylococcus_pasteuri_BAB3__.RAST.CDS.607 or Staphylococcus_pasteuri_BAB3__.RAST.CDS.2127 or (Staphylococcus_pasteuri_BAB3__.RAST.CDS.609 or Staphylococcus_pasteuri_BAB3__.RAST.CDS.1404 or Staphylococcus_pasteuri_BAB3__.RAST.CDS.2498)
   MetaNetX MNXR100350

75. Glycyl-L-methionine transport via ABC system
   ATP [cytosol] + Glycyl-L-methionine [extracellular space] + H2O [cytosol] → ADP [cytosol] + Glycyl-L-methionine [cytosol] + H+ [cytosol] + phosphate [cytosol]
   Genes: (Staphylococcus_pasteuri_BAB3__.RAST.CDS.608 or Staphylococcus_pasteuri_BAB3__.RAST.CDS.2113) or Staphylococcus_pasteuri_BAB3__.RAST.CDS.606 or Staphylococcus_pasteuri_BAB3__.RAST.CDS.607 or Staphylococcus_pasteuri_BAB3__.RAST.CDS.2127 or (Staphylococcus_pasteuri_BAB3__.RAST.CDS.2498 or Staphylococcus_pasteuri_BAB3__.RAST.CDS.1404 or Staphylococcus_pasteuri_BAB3__.RAST.CDS.609)
   MetaNetX MNXR66730

76. Glycyl-L-phenylalanine transport via ABC system
   ATP [cytosol] + Glycylphenylalanine [extracellular space] + H2O [cytosol] → ADP [cytosol] + Glycylphenylalanine [cytosol] + H+ [cytosol] + phosphate [cytosol]
   Genes: (Staphylococcus_pasteuri_BAB3__.RAST.CDS.608 or Staphylococcus_pasteuri_BAB3__.RAST.CDS.2113) or Staphylococcus_pasteuri_BAB3__.RAST.CDS.606 or Staphylococcus_pasteuri_BAB3__.RAST.CDS.607 or Staphylococcus_pasteuri_BAB3__.RAST.CDS.2127 or (Staphylococcus_pasteuri_BAB3__.RAST.CDS.1404 or Staphylococcus_pasteuri_BAB3__.RAST.CDS.2498 or Staphylococcus_pasteuri_BAB3__.RAST.CDS.609)
   MetaNetX MNXR29610

77. Glycyl-L-proline transport via ABC system
   ATP [cytosol] + Glycylproline [extracellular space] + H2O [cytosol] → ADP [cytosol] + Glycylproline [cytosol] + H+ [cytosol] + phosphate [cytosol]
   Genes: (Staphylococcus_pasteuri_BAB3__.RAST.CDS.608 or Staphylococcus_pasteuri_BAB3__.RAST.CDS.2113) or Staphylococcus_pasteuri_BAB3__.RAST.CDS.606 or Staphylococcus_pasteuri_BAB3__.RAST.CDS.607 or Staphylococcus_pasteuri_BAB3__.RAST.CDS.2127 or (Staphylococcus_pasteuri_BAB3__.RAST.CDS.2498 or Staphylococcus_pasteuri_BAB3__.RAST.CDS.1404 or Staphylococcus_pasteuri_BAB3__.RAST.CDS.609)
   MetaNetX MNXR27780

78. Glycyl-L-tyrosine transport via ABC system
   ATP [cytosol] + Glycyl-L-tyrosine [extracellular space] + H2O [cytosol] → ADP [cytosol] + Glycyl-L-tyrosine [cytosol] + H+ [cytosol] + phosphate [cytosol]
   Genes: (Staphylococcus_pasteuri_BAB3__.RAST.CDS.2113 or Staphylococcus_pasteuri_BAB3__.RAST.CDS.608) or Staphylococcus_pasteuri_BAB3__.RAST.CDS.606 or Staphylococcus_pasteuri_BAB3__.RAST.CDS.607 or Staphylococcus_pasteuri_BAB3__.RAST.CDS.2127 or (Staphylococcus_pasteuri_BAB3__.RAST.CDS.2498 or Staphylococcus_pasteuri_BAB3__.RAST.CDS.1404 or Staphylococcus_pasteuri_BAB3__.RAST.CDS.609)
   MetaNetX MNXR29611

79. Glycine Reversible Transport via Proton Symport
   Glycine [extracellular space] + H+ [extracellular space] ⇌ Glycine [cytosol] + H+ [cytosol]
   Genes: Staphylococcus_pasteuri_BAB3__.RAST.CDS.1647 or Staphylococcus_pasteuri_BAB3__.RAST.CDS.1273 or Staphylococcus_pasteuri_BAB3__.RAST.CDS.1764
   MetaNetX MNXR100368

80. H2O Transport via Diffusion
   H2O [extracellular space] ⇌ H2O [cytosol]
   MetaNetX MNXR98641

81. Heme transport via ABC system, EC 3.6.3.41
   ATP [cytosol] + H2O [cytosol] + Protoheme [extracellular space] → ADP [cytosol] + H+ [cytosol] + Protoheme [cytosol] + phosphate [cytosol]
   Genes: Staphylococcus_pasteuri_BAB3__.RAST.CDS.2025 and Staphylococcus_pasteuri_BAB3__.RAST.CDS.2024 and Staphylococcus_pasteuri_BAB3__.RAST.CDS.2026
   MetaNetX MNXR76153

82. Mercury (Hg+2) ABC transporter
   ATP [cytosol] + H2O [cytosol] + Hg2+ [cytosol] → ADP [cytosol] + H+ [cytosol] + Hg2+ [extracellular space] + phosphate [cytosol]
   Genes: Staphylococcus_pasteuri_BAB3__.RAST.CDS.106 or Staphylococcus_pasteuri_BAB3__.RAST.CDS.1660
   MetaNetX MNXR2956

83. L-histidine reversible transport via proton symport
   H+ [extracellular space] + L-histidine [extracellular space] ⇌ H+ [cytosol] + L-histidine [cytosol]
   MetaNetX MNXR2972

84. L-isoleucine reversible transport via proton symport
   H+ [extracellular space] + L-isoleucine [extracellular space] ⇌ H+ [cytosol] + L-isoleucine [cytosol]
   Genes: Staphylococcus_pasteuri_BAB3__.RAST.CDS.2146 or Staphylococcus_pasteuri_BAB3__.RAST.CDS.365 or Staphylococcus_pasteuri_BAB3__.RAST.CDS.1003
   MetaNetX MNXR3095

85. Inosine Transport in via Proton Symport, Reversible
   H+ [extracellular space] + Inosine [extracellular space] ⇌ H+ [cytosol] + Inosine [cytosol]
   Genes: Staphylococcus_pasteuri_BAB3__.RAST.CDS.155
   MetaNetX MNXR100850

86. Lactose transport via PEP:Pyr PTS, EC 2.8.3.1
   Lactose [extracellular space] + Phosphoenolpyruvate [cytosol] → Lactose 6-phosphate [cytosol] + Pyruvate [cytosol]
   Genes: Staphylococcus_pasteuri_BAB3__.RAST.CDS.2012 or Staphylococcus_pasteuri_BAB3__.RAST.CDS.2011 or Staphylococcus_pasteuri_BAB3__.RAST.CDS.2012
   MetaNetX MNXR3198

87. L-leucine reversible transport via proton symport
   H+ [extracellular space] + L-leucine [extracellular space] ⇌ H+ [cytosol] + L-leucine [cytosol]
   Genes: Staphylococcus_pasteuri_BAB3__.RAST.CDS.2146 or Staphylococcus_pasteuri_BAB3__.RAST.CDS.365 or Staphylococcus_pasteuri_BAB3__.RAST.CDS.1003
   MetaNetX MNXR3223

88. L-Lactate Reversible Transport via Proton Symport
   H+ [extracellular space] + L-lactate [extracellular space] ⇌ H+ [cytosol] + L-lactate [cytosol]
   Genes: Staphylococcus_pasteuri_BAB3__.RAST.CDS.1839
   MetaNetX MNXR101277

89. na1[c]/malate symporter
   L-malate [extracellular space] + Sodium [extracellular space] ⇌ L-malate [cytosol] + Sodium [cytosol]
   Genes: Staphylococcus_pasteuri_BAB3__.RAST.CDS.2058
   MetaNetX MNXR27594

90. L-malate reversible transport via proton symport
   H+ [extracellular space] + L-malate [extracellular space] ⇌ H+ [cytosol] + L-malate [cytosol]
   Genes: Staphylococcus_pasteuri_BAB3__.RAST.CDS.2058
   MetaNetX MNXR3409

91. maltose transport via PEP:Pyr PTS
   Maltose [extracellular space] + Phosphoenolpyruvate [cytosol] → Maltose 6-phosphate [cytosol] + Pyruvate [cytosol]
   Genes: unknown genes and Staphylococcus_pasteuri_BAB3__.RAST.CDS.694
   MetaNetX MNXR3404

92. D-mannose transport via PEP:Pyr PTS
   D-Mannose [extracellular space] + Phosphoenolpyruvate [cytosol] → D-Mannose 6-phosphate [cytosol] + Pyruvate [cytosol]
   Genes: Staphylococcus_pasteuri_BAB3__.RAST.CDS.694 and unknown genes
   MetaNetX MNXR3429

93. L-methionyl-L-alanine transport via ABC system
   ATP [cytosol] + H2O [cytosol] + L-methionyl-L-alanine [extracellular space] → ADP [cytosol] + H+ [cytosol] + L-methionyl-L-alanine [cytosol] + phosphate [cytosol]
   Genes: (Staphylococcus_pasteuri_BAB3__.RAST.CDS.608 or Staphylococcus_pasteuri_BAB3__.RAST.CDS.2113) or Staphylococcus_pasteuri_BAB3__.RAST.CDS.606 or Staphylococcus_pasteuri_BAB3__.RAST.CDS.607 or Staphylococcus_pasteuri_BAB3__.RAST.CDS.2127 or (Staphylococcus_pasteuri_BAB3__.RAST.CDS.1404 or Staphylococcus_pasteuri_BAB3__.RAST.CDS.2498 or Staphylococcus_pasteuri_BAB3__.RAST.CDS.609)
   MetaNetX MNXR79907

94. D-methionine transport via ABC system
   ATP [cytosol] + H2O [cytosol] + D-Methionine [extracellular space] → ADP [cytosol] + H+ [cytosol] + D-Methionine [cytosol] + phosphate [cytosol]
   Genes: (Staphylococcus_pasteuri_BAB3__.RAST.CDS.2354 or Staphylococcus_pasteuri_BAB3__.RAST.CDS.530) and (Staphylococcus_pasteuri_BAB3__.RAST.CDS.531 or Staphylococcus_pasteuri_BAB3__.RAST.CDS.2355) and unknown gene
   MetaNetX MNXR3489

95. L-methionine S-oxide transport via ABC system
   ATP [cytosol] + H2O [cytosol] + L-Methionine Sulfoxide [extracellular space] → ADP [cytosol] + H+ [cytosol] + L-Methionine Sulfoxide [cytosol] + phosphate [cytosol]
   Genes: (Staphylococcus_pasteuri_BAB3__.RAST.CDS.2354 or Staphylococcus_pasteuri_BAB3__.RAST.CDS.530) and unknown gene and (Staphylococcus_pasteuri_BAB3__.RAST.CDS.531 or Staphylococcus_pasteuri_BAB3__.RAST.CDS.2355)
   MetaNetX MNXR3496

96. L-methionine R-oxide transport via ABC system
   ATP [cytosol] + H2O [cytosol] + L-methionine-R-sulfoxide [extracellular space] → ADP [cytosol] + H+ [cytosol] + L-methionine-R-sulfoxide [cytosol] + phosphate [cytosol]
   Genes: (Staphylococcus_pasteuri_BAB3__.RAST.CDS.531 or Staphylococcus_pasteuri_BAB3__.RAST.CDS.2355) and unknown gene and (Staphylococcus_pasteuri_BAB3__.RAST.CDS.2354 or Staphylococcus_pasteuri_BAB3__.RAST.CDS.530)
   MetaNetX MNXR27805

97. L-methionine transport via ABC system
   ATP [cytosol] + H2O [cytosol] + L-methionine [extracellular space] → ADP [cytosol] + H+ [cytosol] + L-methionine [cytosol] + phosphate [cytosol]
   Genes: unknown gene and (Staphylococcus_pasteuri_BAB3__.RAST.CDS.2355 or Staphylococcus_pasteuri_BAB3__.RAST.CDS.531) and (Staphylococcus_pasteuri_BAB3__.RAST.CDS.2354 or Staphylococcus_pasteuri_BAB3__.RAST.CDS.530)
   MetaNetX MNXR3503

98. Menaquinone secretion (menaquinone 7)
   Menaquinone 7 [extracellular space] → Menaquinone 7 [cytosol]
   MetaNetX MNXR80882

99. mannitol transport via PEP:Pyr PTS
   D-Mannitol [extracellular space] + Phosphoenolpyruvate [cytosol] → D-Mannitol 1-phosphate [cytosol] + Pyruvate [cytosol]
   Genes: Staphylococcus_pasteuri_BAB3__.RAST.CDS.694 and Staphylococcus_pasteuri_BAB3__.RAST.CDS.1446 and unknown gene and Staphylococcus_pasteuri_BAB3__.RAST.CDS.1446 and Staphylococcus_pasteuri_BAB3__.RAST.CDS.1444
   MetaNetX MNXR38088

100. manganese transport via ABC system, EC 3.6.3.35
   ATP [cytosol] + H2O [cytosol] + Mn2+ [extracellular space] → ADP [cytosol] + H+ [cytosol] + Mn2+ [cytosol] + phosphate [cytosol]
   Genes: unknown gene and Staphylococcus_pasteuri_BAB3__.RAST.CDS.345 and Staphylococcus_pasteuri_BAB3__.RAST.CDS.344 and Staphylococcus_pasteuri_BAB3__.RAST.CDS.343
   MetaNetX MNXR19986

101. manganese transport in via proton symport
   H+ [extracellular space] + Mn2+ [extracellular space] → H+ [cytosol] + Mn2+ [cytosol]
   Genes: Staphylococcus_pasteuri_BAB3__.RAST.CDS.715
   MetaNetX MNXR69476

102. Uptake of Nicotinic Acid
   Nicotinate [extracellular space] → Nicotinate [cytosol]
   MetaNetX MNXR3743

103. sodium transport out via proton antiport
   H+ [extracellular space] + Sodium [cytosol] → H+ [cytosol] + Sodium [extracellular space]
   Genes: Staphylococcus_pasteuri_BAB3__.RAST.CDS.1704 or (Staphylococcus_pasteuri_BAB3__.RAST.CDS.342 or Staphylococcus_pasteuri_BAB3__.RAST.CDS.1763 or Staphylococcus_pasteuri_BAB3__.RAST.CDS.625) or ((Staphylococcus_pasteuri_BAB3__.RAST.CDS.342 or Staphylococcus_pasteuri_BAB3__.RAST.CDS.1763 or Staphylococcus_pasteuri_BAB3__.RAST.CDS.625) and Staphylococcus_pasteuri_BAB3__.RAST.CDS.1916)

104. Transport of Ammonium ion, EC 3.2.1.18
   Ammonium [extracellular space] ⇌ Ammonium [cytosol]
   MetaNetX MNXR82602

105. nickel transport via ABC system, EC 3.6.3.24
   ATP [cytosol] + H2O [cytosol] + nickel [extracellular space] → ADP [cytosol] + H+ [cytosol] + nickel [cytosol] + phosphate [cytosol]
   Genes: Staphylococcus_pasteuri_BAB3__.RAST.CDS.2061
   MetaNetX MNXR19978

106. nitrite transport in via proton symport, reversible
   H+ [extracellular space] + Nitrite [extracellular space] ⇌ H+ [cytosol] + Nitrite [cytosol]
   Genes: Staphylococcus_pasteuri_BAB3__.RAST.CDS.1787 or Staphylococcus_pasteuri_BAB3__.RAST.CDS.1802
   MetaNetX MNXR101984

107. nitrate transport in via proton symport
   H+ [extracellular space] + Nitrate [extracellular space] → H+ [cytosol] + Nitrate [cytosol]
   Genes: Staphylococcus_pasteuri_BAB3__.RAST.CDS.1802
   MetaNetX MNXR3846

108. O2 transport in via diffusion
   O2 [extracellular space] → O2 [cytosol]

109. Octadecanoate transport via proton symport
   H+ [extracellular space] + octadecanoate (n-C18:0) [extracellular space] → H+ [cytosol] + octadecanoate (n-C18:0) [cytosol]
   MetaNetX MNXR3943

110. Lead (Pb+2) ABC transporter
   ATP [cytosol] + H2O [cytosol] + Lead [cytosol] → ADP [cytosol] + H+ [cytosol] + Lead [extracellular space] + phosphate [cytosol]
   Genes: Staphylococcus_pasteuri_BAB3__.RAST.CDS.1660 or Staphylococcus_pasteuri_BAB3__.RAST.CDS.106
   MetaNetX MNXR94339

111. L-phenylalanine reversible transport via proton symport
   H+ [extracellular space] + L-phenylalanine [extracellular space] ⇌ H+ [cytosol] + L-phenylalanine [cytosol]
   MetaNetX MNXR29122

112. phosphate transport via ABC system, EC 3.6.3.27
   ATP [cytosol] + H2O [cytosol] + phosphate [extracellular space] → ADP [cytosol] + H+ [cytosol] + 2 phosphate [cytosol]
   Genes: Staphylococcus_pasteuri_BAB3__.RAST.CDS.980 and Staphylococcus_pasteuri_BAB3__.RAST.CDS.982 and Staphylococcus_pasteuri_BAB3__.RAST.CDS.983 and Staphylococcus_pasteuri_BAB3__.RAST.CDS.981
   MetaNetX MNXR4293

113. Transport of Orthophosphate, EC 3.2.1.18
   H+ [extracellular space] + phosphate [extracellular space] ⇌ H+ [cytosol] + phosphate [cytosol]
   Genes: Staphylococcus_pasteuri_BAB3__.RAST.CDS.375
   MetaNetX MNXR4295

114. Diphosphate export via proton symport
   H+ [cytosol] + Diphosphate [cytosol] → H+ [extracellular space] + Diphosphate [extracellular space]
   Genes: Staphylococcus_pasteuri_BAB3__.RAST.CDS.375
   MetaNetX MNXR29077

115. Transport of Proline via Pat4
   L-proline [extracellular space] ⇌ L-proline [cytosol]
   Genes: Staphylococcus_pasteuri_BAB3__.RAST.CDS.284
   MetaNetX MNXR4457

116. L proline transport in via proton symport
   H+ [extracellular space] + L-proline [extracellular space] → H+ [cytosol] + L-proline [cytosol]
   Genes: Staphylococcus_pasteuri_BAB3__.RAST.CDS.284

117. Na+/Proline-L Symporter
   Sodium [extracellular space] + L-proline [extracellular space] → Sodium [cytosol] + L-proline [cytosol]
   Genes: Staphylococcus_pasteuri_BAB3__.RAST.CDS.2407
   MetaNetX MNXR103197

118. Putrescine-ABC transport, EC 3.6.3.31
   ATP [cytosol] + H2O [cytosol] + Putrescine [extracellular space] → ADP [cytosol] + H+ [cytosol] + phosphate [cytosol] + Putrescine [cytosol]
   Genes: Staphylococcus_pasteuri_BAB3__.RAST.CDS.709 and Staphylococcus_pasteuri_BAB3__.RAST.CDS.711 and unknown gene and Staphylococcus_pasteuri_BAB3__.RAST.CDS.710 and unknown gene and Staphylococcus_pasteuri_BAB3__.RAST.CDS.712 and unknown gene
   MetaNetX MNXR29076

119. riboflavin transport in via proton symport reversible
   H+ [extracellular space] + Riboflavin [extracellular space] ⇌ H+ [cytosol] + Riboflavin [cytosol]
   Genes: Staphylococcus_pasteuri_BAB3__.RAST.CDS.1077
   MetaNetX MNXR4624

120. salicin transport via PEP:Pyr PTS
   Phosphoenolpyruvate [cytosol] + Salicin [extracellular space] → Pyruvate [cytosol] + Salicin 6-phosphate [cytosol]
   Genes: Staphylococcus_pasteuri_BAB3__.RAST.CDS.694 and unknown genes
   MetaNetX MNXR55898

121. D sorbitol transport via PEPPyr PTS
   Phosphoenolpyruvate [cytosol] + D-glucitol [extracellular space] → Pyruvate [cytosol] + D-Sorbitol 6-phosphate [cytosol]
   Genes: unknown genes and Staphylococcus_pasteuri_BAB3__.RAST.CDS.694 and unknown gene
   MetaNetX MNXR4785

122. L-serine reversible transport via proton symport
   H+ [extracellular space] + L-serine [extracellular space] ⇌ H+ [cytosol] + L-serine [cytosol]
   Genes: Staphylococcus_pasteuri_BAB3__.RAST.CDS.1647 or Staphylococcus_pasteuri_BAB3__.RAST.CDS.1273 or Staphylococcus_pasteuri_BAB3__.RAST.CDS.1764
   MetaNetX MNXR104352

123. Siroheme transport via ABC system
   ATP [cytosol] + H2O [cytosol] + Siroheme [extracellular space] → ADP [cytosol] + H+ [cytosol] + phosphate [cytosol] + Siroheme [cytosol]

124. sulfate transport in via proton symport
   H+ [extracellular space] + sulfate [extracellular space] ⇌ H+ [cytosol] + sulfate [cytosol]
   Genes: Staphylococcus_pasteuri_BAB3__.RAST.CDS.1881
   MetaNetX MNXR4870

125. spermidine transport via ABC system, EC 3.6.3.31
   ATP [cytosol] + H2O [cytosol] + Spermidine [extracellular space] → ADP [cytosol] + H+ [cytosol] + phosphate [cytosol] + Spermidine [cytosol]
   Genes: unknown gene and Staphylococcus_pasteuri_BAB3__.RAST.CDS.712 and unknown gene and Staphylococcus_pasteuri_BAB3__.RAST.CDS.710 and unknown gene and Staphylococcus_pasteuri_BAB3__.RAST.CDS.711 and Staphylococcus_pasteuri_BAB3__.RAST.CDS.709
   MetaNetX MNXR29075

126. succinate transport via proton symport
   H+ [extracellular space] + Succinate [extracellular space] ⇌ H+ [cytosol] + Succinate [cytosol]
   MetaNetX MNXR4949

127. sucrose transport via PEP:Pyr PTS, EC 2.7.1.69
   Phosphoenolpyruvate [cytosol] + Sucrose [extracellular space] → Pyruvate [cytosol] + Sucrose 6-phosphate [cytosol]
   Genes: Staphylococcus_pasteuri_BAB3__.RAST.CDS.1813 and Staphylococcus_pasteuri_BAB3__.RAST.CDS.1813 and unknown gene and Staphylococcus_pasteuri_BAB3__.RAST.CDS.694
   MetaNetX MNXR4963

128. Thymidine Transport in via Proton Symport Reversible
   H+ [extracellular space] + Thymidine [extracellular space] ⇌ H+ [cytosol] + Thymidine [cytosol]
   Genes: Staphylococcus_pasteuri_BAB3__.RAST.CDS.155
   MetaNetX MNXR5042

129. thiamine transport via ABC system
   ATP [cytosol] + H2O [cytosol] + Thiamin [extracellular space] → ADP [cytosol] + H+ [cytosol] + phosphate [cytosol] + Thiamin [cytosol]
   Genes: unknown gene and Staphylococcus_pasteuri_BAB3__.RAST.CDS.686 and Staphylococcus_pasteuri_BAB3__.RAST.CDS.687
   MetaNetX MNXR5051

130. trehalose transport via PEP:Pyr PTS, EC 2.7.1.69
   Phosphoenolpyruvate [cytosol] + Trehalose [extracellular space] → Pyruvate [cytosol] + alpha,alpha-Trehalose 6-phosphate [cytosol]
   Genes: Staphylococcus_pasteuri_BAB3__.RAST.CDS.2366 and Staphylococcus_pasteuri_BAB3__.RAST.CDS.2366 and unknown gene and Staphylococcus_pasteuri_BAB3__.RAST.CDS.694
   MetaNetX MNXR5126

131. Tetradecanoate transport via proton symport
   H+ [extracellular space] + tetradecanoate (n-C14:0) [extracellular space] → H+ [cytosol] + tetradecanoate (n-C14:0) [cytosol]
   MetaNetX MNXR5159

132. L-tyrosine reversible transport via proton symport
   H+ [extracellular space] + L-tyrosine [extracellular space] ⇌ H+ [cytosol] + L-tyrosine [cytosol]
   MetaNetX MNXR5180

133. uracil transport in via proton symport
   H+ [extracellular space] + uracil [extracellular space] → H+ [cytosol] + uracil [cytosol]
   Genes: Staphylococcus_pasteuri_BAB3__.RAST.CDS.800

134. Urea Transport via Facilitate Diffusion
   Urea [extracellular space] ⇌ Urea [cytosol]
   Genes: Staphylococcus_pasteuri_BAB3__.RAST.CDS.1929
   MetaNetX MNXR105156

135. Uridine Transport in via Proton Symport Reversible
   H+ [extracellular space] + Uridine [extracellular space] ⇌ H+ [cytosol] + Uridine [cytosol]
   Genes: Staphylococcus_pasteuri_BAB3__.RAST.CDS.155
   MetaNetX MNXR5310

136. L-valine reversible transport via proton symport
   H+ [extracellular space] + L-valine [extracellular space] ⇌ H+ [cytosol] + L-valine [cytosol]
   Genes: Staphylococcus_pasteuri_BAB3__.RAST.CDS.1003 or Staphylococcus_pasteuri_BAB3__.RAST.CDS.365 or Staphylococcus_pasteuri_BAB3__.RAST.CDS.2146
   MetaNetX MNXR5323

137. xanthine transport in via proton symport
   H+ [extracellular space] + Xanthine [extracellular space] → H+ [cytosol] + Xanthine [cytosol]
   Genes: Staphylococcus_pasteuri_BAB3__.RAST.CDS.2328

138. zinc transport via ABC system, EC 3.6.3.5
   ATP [cytosol] + H2O [cytosol] + Zinc [extracellular space] → ADP [cytosol] + H+ [cytosol] + phosphate [cytosol] + Zinc [cytosol]
   Genes: Staphylococcus_pasteuri_BAB3__.RAST.CDS.1147 and Staphylococcus_pasteuri_BAB3__.RAST.CDS.1148 and unknown gene
   MetaNetX MNXR5385

139. Major Facilitator (Mfs) Tcdb:2.A.18.6.3
   L-glutamate [extracellular space] + Sodium [extracellular space] → L-glutamate [cytosol] + Sodium [cytosol]
   Genes: Staphylococcus_pasteuri_BAB3__.RAST.CDS.1860

140. Y+Lat2 Utilized Transport
   L-arginine [extracellular space] + Ornithine [cytosol] ⇌ L-arginine [cytosol] + Ornithine [extracellular space]
   Genes: Staphylococcus_pasteuri_BAB3__.RAST.CDS.2039 or Staphylococcus_pasteuri_BAB3__.RAST.CDS.32 or Staphylococcus_pasteuri_BAB3__.RAST.CDS.2110
   MetaNetX MNXR30738

141. Major Facilitator(MFS) TCDB:2.A.1.14.6
   Chloride [extracellular space] ⇌ Chloride [cytosol]
   MetaNetX MNXR1218

142. Copper transport via ABC system, EC 3.6.3.4
   ATP [cytosol] + Cu2+ [extracellular space] + H2O [cytosol] → ADP [cytosol] + Cu2+ [cytosol] + H+ [cytosol] + phosphate [cytosol]
   Genes: Staphylococcus_pasteuri_BAB3__.RAST.CDS.1660 or Staphylococcus_pasteuri_BAB3__.RAST.CDS.106
   MetaNetX MNXR19990

143. Copper export via ATPase, EC 3.6.3, 3.6.3.4
   ATP [cytosol] + Cu2+ [cytosol] + H2O [cytosol] → ADP [cytosol] + Cu2+ [extracellular space] + H+ [cytosol] + phosphate [cytosol]
   Genes: Staphylococcus_pasteuri_BAB3__.RAST.CDS.106 or Staphylococcus_pasteuri_BAB3__.RAST.CDS.1660
   MetaNetX MNXR19990

144. potassium transport via uniport reversible (facilitated diffusion)
   potassium [extracellular space] ⇌ potassium [cytosol]
   MetaNetX MNXR3189

145. potassium proton antiporter irreversible
   H+ [extracellular space] + potassium [cytosol] → H+ [cytosol] + potassium [extracellular space]
   Genes: Staphylococcus_pasteuri_BAB3__.RAST.CDS.698

146. ammonium transport out via K+ antiport
   potassium [cytosol] + Ammonium [extracellular space] → potassium [extracellular space] + Ammonium [cytosol]
   Genes: Staphylococcus_pasteuri_BAB3__.RAST.CDS.239
   MetaNetX MNXR83450

147. L-lysine reversible transport via proton symport
   H+ [extracellular space] + L-lysine [extracellular space] ⇌ H+ [cytosol] + L-lysine [cytosol]
   Genes: Staphylococcus_pasteuri_BAB3__.RAST.CDS.1260
   MetaNetX MNXR3355

148. L-lysine transport out via proton antiport (cytoplasm to extracellular)
   H+ [extracellular space] + L-lysine [cytosol] → H+ [cytosol] + L-lysine [extracellular space]
   Genes: Staphylococcus_pasteuri_BAB3__.RAST.CDS.2342

149. magnesium transport via ABC system, EC 3.6.3.2
   ATP [cytosol] + H2O [cytosol] + magnesium [extracellular space] → ADP [cytosol] + H+ [cytosol] + magnesium [cytosol] + phosphate [cytosol]
   MetaNetX MNXR3513

150. magnesium transport in/out via permease (no H+)
   magnesium [cytosol] ⇌ magnesium [extracellular space]
   Genes: Staphylococcus_pasteuri_BAB3__.RAST.CDS.1858 or Staphylococcus_pasteuri_BAB3__.RAST.CDS.1814
   MetaNetX MNXR3516

151. D-ribose transport out via ABC system
   ATP [cytosol] + H2O [cytosol] + D-ribose [cytosol] → ADP [cytosol] + H+ [cytosol] + phosphate [cytosol] + D-ribose [extracellular space]
   Genes: Staphylococcus_pasteuri_BAB3__.RAST.CDS.2138 and unknown genes
   MetaNetX MNXR69860

152. D-ribose transport via ABC system, EC 3.6.3.17
   ATP [cytosol] + H2O [cytosol] + D-ribose [extracellular space] → ADP [cytosol] + H+ [cytosol] + phosphate [cytosol] + D-ribose [cytosol]
   Genes: unknown genes and Staphylococcus_pasteuri_BAB3__.RAST.CDS.2138) or Staphylococcus_pasteuri_BAB3__.RAST.CDS.2139
   MetaNetX MNXR69860

Subsystem: Transport, extracellular